Glycerol degradation via glycerol kinase pathway in Aliidongia dinghuensis

Class: Polyol metabolism. Proteins placed by automatic annotation (unreviewed entries).

Sub-pathway: sn-glycerol 3-phosphate from glycerol
Step 1 of 1: glycerol kinase (EC 2.7.1.30). Genes: glpK (GCM10011611_45290, A0A8J3E5N5)
  glycerol + ATP = sn-glycerol 3-phosphate + ADP + H(+) [RHEA:21644]
